Pathway: Phosphotransferase system (PTS) - Anaerostipes rhamnosivorans
KEGG pathway arf02060
Organism: Anaerostipes rhamnosivorans (Prokaryotes > Bacteria > Clostridia > Anaerostipes)
The steps and any description are KEGG's general ones. This genome's genes are matched to them by orthology.
Class: Environmental Information Processing > Membrane transport

The phosphoenolpyruvate (PEP)-dependent phosphotransferase system (PTS) is a major mechanism used by bacteria for uptake of carbohydrates, particularly hexoses, hexitols, and disaccharides, where the source of energy is from PEP. The PTS consists of two general components, enzyme I (EI) and histidine phosphocarrier protein (HPr), and of membrane-bound sugar specific permeases (enzymes II). Each enzyme II (EII) complex consists of one or two hydrophobic integral membrane domains (domains C and D) and two hydrophilic domains (domains A and B). EII complexes may exist as distinct proteins or as a single multidomain protein. The PTS catalyzes the uptake of carbohydrates and their conversion into their respective phosphoesters during transport. There are four successive phosphoryl transfers in the PTS. Initial autophosphorylation of EI, using PEP as a substrate, is followed by transfer of the phosphoryl group from EI to HPr. EIIA catalyzes the self-phosphoryl transfer from HPr after which the phosphoryl group is transferred to histidine or cysteine residues of EIIB. The sugar is transported through the membrane-bound EIIC and is phosphorylated by the appropriate sugar-specific EIIB.

## Interactions and regulation (reference wiring, genes placed by orthology)
* AR1Y2_2426 [ptsI] activates AR1Y2_0209 [ptsH] group (AR1Y2_0209 [ptsH], AR1Y2_0600 [ptsH], AR1Y2_1805 [ptsH], AR1Y2_2427 [ptsH], AR1Y2_2964 [ptsH], AR1Y2_3002 [ptsH], AR1Y2_3270 [ptsH]) by phosphorylation.
* AR1Y2_0209 [ptsH] group activates AR1Y2_3184 [crr]/AR1Y2_3309 [crr], AR1Y2_1325 [nagE], AR1Y2_1023 [scrA], AR1Y2_0129 [bglF]/AR1Y2_3182 [bglF], the complex of AR1Y2_0653 [treB] + AR1Y2_3184 [crr]/AR1Y2_3309 [crr], AR1Y2_0015 [cmtB] group (AR1Y2_0015 [cmtB], AR1Y2_0019 [cmtB], AR1Y2_0963 [cmtB], AR1Y2_1502 [cmtB], AR1Y2_3088 [cmtB], AR1Y2_0018 [mtlA], AR1Y2_0890 [mtlA], AR1Y2_0959 [mtlA], AR1Y2_2784 [mtlA], AR1Y2_3090 [mtlA], AR1Y2_3094 [mtlA]), the complex of AR1Y2_1251 [manZ] group (AR1Y2_1251 [manZ], AR1Y2_1258 [manZ], AR1Y2_1311 [manZ], AR1Y2_1318 [manZ], AR1Y2_1430 [manZ], AR1Y2_1746 [manZ], AR1Y2_2499 [manZ], AR1Y2_3006 [manZ]) + AR1Y2_0101 [manY] group (AR1Y2_0101 [manY], AR1Y2_1250 [manY], AR1Y2_1259 [manY], AR1Y2_1310 [manY], AR1Y2_1319 [manY], AR1Y2_1745 [manY], AR1Y2_3007 [manY]) + AR1Y2_0099 [manXa] group (AR1Y2_0099 [manXa], AR1Y2_0198 [manXa], AR1Y2_0227 [manXa], AR1Y2_0496 [manXa], AR1Y2_0554 [manXa], AR1Y2_0583 [manXa], AR1Y2_1261 [manXa], AR1Y2_1305 [manXa], AR1Y2_1426 [manXa], AR1Y2_1743 [manXa], AR1Y2_3009 [manXa], AR1Y2_3268 [manXa], AR1Y2_3373 [manXa], AR1Y2_3429 [manXa], AR1Y2_1249 [manX], AR1Y2_3008 [manX]), the complex of AR1Y2_2435 [sorM] + AR1Y2_2436 [sorA], AR1Y2_0555 [agaV], the complex of AR1Y2_0115 [srlE] group (AR1Y2_0115 [srlE], AR1Y2_0509 [srlE], AR1Y2_0510 [srlE], AR1Y2_0661 [srlE], AR1Y2_0662 [srlE], AR1Y2_2248 [srlE], AR1Y2_2533 [srlE], AR1Y2_3364 [srlE]) + AR1Y2_0511 [srlB] group (AR1Y2_0511 [srlB], AR1Y2_0663 [srlB], AR1Y2_1062 [srlB], AR1Y2_2247 [srlB], AR1Y2_2484 [srlB], AR1Y2_2530 [srlB], AR1Y2_2565 [srlB], AR1Y2_3363 [srlB]) + AR1Y2_0116 [srlA] group (AR1Y2_0116 [srlA], AR1Y2_0508 [srlA], AR1Y2_0660 [srlA], AR1Y2_2249 [srlA], AR1Y2_2534 [srlA], AR1Y2_3365 [srlA]), the complex of AR1Y2_0023 [gatB] group (AR1Y2_0023 [gatB], AR1Y2_0051 [gatB], AR1Y2_0213 [gatB], AR1Y2_0256 [gatB], AR1Y2_0302 [gatB], AR1Y2_1035 [gatB], AR1Y2_1133 [gatB], AR1Y2_1140 [gatB], AR1Y2_1808 [gatB], AR1Y2_2521 [gatB], AR1Y2_2604 [gatB], AR1Y2_2857 [gatB], AR1Y2_3020 [gatB], AR1Y2_3277 [gatB], AR1Y2_3528 [gatB]) + AR1Y2_0021 [gatC] group (AR1Y2_0021 [gatC], AR1Y2_0052 [gatC], AR1Y2_0214 [gatC], AR1Y2_0257 [gatC], AR1Y2_0303 [gatC], AR1Y2_1037 [gatC], AR1Y2_1134 [gatC], AR1Y2_1806 [gatC], AR1Y2_2066 [gatC], AR1Y2_2520 [gatC], AR1Y2_2603 [gatC], AR1Y2_2856 [gatC], AR1Y2_3019 [gatC], AR1Y2_3276 [gatC], AR1Y2_3527 [gatC]) + AR1Y2_0022 [gatA] group (AR1Y2_0022 [gatA], AR1Y2_0050 [gatA], AR1Y2_0212 [gatA], AR1Y2_0255 [gatA], AR1Y2_0301 [gatA], AR1Y2_1040 [gatA], AR1Y2_1137 [gatA], AR1Y2_1807 [gatA], AR1Y2_2068 [gatA], AR1Y2_2522 [gatA], AR1Y2_2602 [gatA], AR1Y2_2858 [gatA], AR1Y2_3021 [gatA], AR1Y2_3275 [gatA], AR1Y2_3529 [gatA]), the complex of AR1Y2_0368 [ulaA] group (AR1Y2_0368 [ulaA], AR1Y2_0494 [ulaA], AR1Y2_0636 [ulaA], AR1Y2_2794 [ulaA], AR1Y2_3344 [ulaA]) + AR1Y2_0366 [ulaC] group (AR1Y2_0366 [ulaC], AR1Y2_0492 [ulaC], AR1Y2_0635 [ulaC], AR1Y2_2795 [ulaC]) + AR1Y2_0367 [ulaB] group (AR1Y2_0367 [ulaB], AR1Y2_0493 [ulaB], AR1Y2_0637 [ulaB], AR1Y2_2793 [ulaB], AR1Y2_3345 [ulaB]), the complex of AR1Y2_0100 [dgaB] group (AR1Y2_0100 [dgaB], AR1Y2_0199 [dgaB], AR1Y2_0228 [dgaB], AR1Y2_0500 [dgaB], AR1Y2_0557 [dgaB], AR1Y2_0584 [dgaB], AR1Y2_1427 [dgaB], AR1Y2_2500 [dgaB], AR1Y2_3267 [dgaB], AR1Y2_3371 [dgaB], AR1Y2_3428 [dgaB]) + AR1Y2_0556 [dgaA] + AR1Y2_0102 [dgaD] group (AR1Y2_0102 [dgaD], AR1Y2_0201 [dgaD], AR1Y2_0559 [dgaD], AR1Y2_3265 [dgaD], AR1Y2_3372 [dgaD], AR1Y2_3426 [dgaD]) + AR1Y2_0200 [dgaC] group (AR1Y2_0200 [dgaC], AR1Y2_0558 [dgaC], AR1Y2_0585 [dgaC], AR1Y2_3266 [dgaC], AR1Y2_3427 [dgaC]), the complex of AR1Y2_0597 [gfrD]/AR1Y2_3434 [gfrD] + AR1Y2_0596 [gfrC]/AR1Y2_3435 [gfrC] + AR1Y2_0595 [gfrB]/AR1Y2_3436 [gfrB] + AR1Y2_0590 [gfrA]/AR1Y2_3437 [gfrA] and AR1Y2_1254 [ptsG] by phosphorylation.
* AR1Y2_3184 [crr]/AR1Y2_3309 [crr] is linked to D-Glucose 6-phosphate (relation type not given).
* The complex of AR1Y2_1251 [manZ] group + AR1Y2_0101 [manY] group + AR1Y2_0099 [manXa] group is linked to D-Mannose 6-phosphate (relation type not given).
* AR1Y2_1254 [ptsG] is linked to D-Glucose 6-phosphate (relation type not given).
* AR1Y2_1325 [nagE] is linked to N-Acetyl-D-glucosamine 6-phosphate (relation type not given).
* AR1Y2_3184 [crr]/AR1Y2_3309 [crr] is linked to Maltose 6'-phosphate/D-Glucose 6-phosphate (relation type not given).
* The complex of AR1Y2_0597 [gfrD]/AR1Y2_3434 [gfrD] + AR1Y2_0596 [gfrC]/AR1Y2_3435 [gfrC] + AR1Y2_0595 [gfrB]/AR1Y2_3436 [gfrB] + AR1Y2_0590 [gfrA]/AR1Y2_3437 [gfrA] is linked to Fructoselysine 6-phosphate/Glucoselysine-6-phosphate (relation type not given).
* The complex of AR1Y2_2435 [sorM] + AR1Y2_2436 [sorA] is linked to Sorbose 1-phosphate (relation type not given).
* AR1Y2_0129 [bglF]/AR1Y2_3182 [bglF] is linked to Arbutin 6-phosphate/Salicin 6-phosphate (relation type not given).
* AR1Y2_1023 [scrA] is linked to Sucrose 6-phosphate (relation type not given).
* AR1Y2_3184 [crr]/AR1Y2_3309 [crr] is linked to Arbutin 6-phosphate/Salicin 6-phosphate/6-Phospho-beta-D-glucosyl-(1,4)-D-glucose (relation type not given).
* AR1Y2_0555 [agaV] is linked to N-Acetyl-D-galactosamine 6-phosphate (relation type not given).
* AR1Y2_3184 [crr]/AR1Y2_3309 [crr] is linked to N-Acetylmuramic acid 6-phosphate (relation type not given).
* The complex of AR1Y2_0653 [treB] + AR1Y2_3184 [crr]/AR1Y2_3309 [crr] is linked to alpha,alpha'-Trehalose 6-phosphate (relation type not given).
* The complex of AR1Y2_0100 [dgaB] group + AR1Y2_0556 [dgaA] + AR1Y2_0102 [dgaD] group + AR1Y2_0200 [dgaC] group is linked to D-Glucosaminate-6-phosphate (relation type not given).
* The complex of AR1Y2_0023 [gatB] group + AR1Y2_0021 [gatC] group + AR1Y2_0022 [gatA] group is linked to Galactitol 1-phosphate (relation type not given).
* The complex of AR1Y2_0115 [srlE] group + AR1Y2_0511 [srlB] group + AR1Y2_0116 [srlA] group is linked to Sorbitol 6-phosphate (relation type not given).
* AR1Y2_0015 [cmtB] group is linked to D-Mannitol 1-phosphate (relation type not given).
* The complex of AR1Y2_0368 [ulaA] group + AR1Y2_0366 [ulaC] group + AR1Y2_0367 [ulaB] group is linked to L-Ascorbate 6-phosphate (relation type not given).
* AR1Y2_0209 [ptsH] group activates AR1Y2_0520 [fruA] group (AR1Y2_0520 [fruA], AR1Y2_0756 [fruA], AR1Y2_0949 [fruA], AR1Y2_3032 [fruA], AR1Y2_3106 [fruA], AR1Y2_3531 [fruA], AR1Y2_0755 [fruAb], AR1Y2_3033 [fruAb], AR1Y2_3107 [fruAb], AR1Y2_0754 [fruB], AR1Y2_2996 [fruB], AR1Y2_3034 [fruB], AR1Y2_3108 [fruB]) by phosphorylation.
* D-Glucose is linked to AR1Y2_3184 [crr]/AR1Y2_3309 [crr] (relation type not given).
* D-Mannose is linked to the complex of AR1Y2_1251 [manZ] group + AR1Y2_0101 [manY] group + AR1Y2_0099 [manXa] group (relation type not given).
* AR1Y2_3532 [fruK] is linked to beta-D-Fructose 1,6-bisphosphate (relation type not given).
* N-Acetyl-D-glucosamine is linked to AR1Y2_1325 [nagE] (relation type not given).
* Maltose/D-Glucose is linked to AR1Y2_3184 [crr]/AR1Y2_3309 [crr] (relation type not given).
* D-Glucose/D-Glucoside is linked to AR1Y2_1254 [ptsG] (relation type not given).
* Sorbose is linked to the complex of AR1Y2_2435 [sorM] + AR1Y2_2436 [sorA] (relation type not given).
* Fructoselysine/Glucoselysine is linked to the complex of AR1Y2_0597 [gfrD]/AR1Y2_3434 [gfrD] + AR1Y2_0596 [gfrC]/AR1Y2_3435 [gfrC] + AR1Y2_0595 [gfrB]/AR1Y2_3436 [gfrB] + AR1Y2_0590 [gfrA]/AR1Y2_3437 [gfrA] (relation type not given).
* Sucrose is linked to AR1Y2_1023 [scrA] (relation type not given).
* Arbutin/Salicin is linked to AR1Y2_0129 [bglF]/AR1Y2_3182 [bglF] (relation type not given).
* Arbutin/Salicin/Cellobiose is linked to AR1Y2_3184 [crr]/AR1Y2_3309 [crr] (relation type not given).
* N-Acetyl-D-galactosamine is linked to AR1Y2_0555 [agaV] (relation type not given).
* alpha,alpha-Trehalose is linked to the complex of AR1Y2_0653 [treB] + AR1Y2_3184 [crr]/AR1Y2_3309 [crr] (relation type not given).
* N-Acetylmuramate is linked to AR1Y2_3184 [crr]/AR1Y2_3309 [crr] (relation type not given).
* D-Sorbitol is linked to the complex of AR1Y2_0115 [srlE] group + AR1Y2_0511 [srlB] group + AR1Y2_0116 [srlA] group (relation type not given).
* Galactitol is linked to the complex of AR1Y2_0023 [gatB] group + AR1Y2_0021 [gatC] group + AR1Y2_0022 [gatA] group (relation type not given).
* 2-Amino-2-deoxy-D-gluconate is linked to the complex of AR1Y2_0100 [dgaB] group + AR1Y2_0556 [dgaA] + AR1Y2_0102 [dgaD] group + AR1Y2_0200 [dgaC] group (relation type not given).
* Mannitol is linked to AR1Y2_0015 [cmtB] group (relation type not given).
* Ascorbate is linked to the complex of AR1Y2_0368 [ulaA] group + AR1Y2_0366 [ulaC] group + AR1Y2_0367 [ulaB] group (relation type not given).

## Genes
* AR1Y2_3532: 1-phosphofructokinase [K00882; EC 2.7.1.56]
* AR1Y2_0555: PTS system, IIb component [K02745; EC 2.7.1.-]
* AR1Y2_3312: PTS system, maltose and glucose-specific IIC component [K02750; EC 2.7.1.208, 2.7.1.-]
* AR1Y2_0129: PTS system, beta-glucoside-specific IIB component [K02757; EC 2.7.1.-]
* AR1Y2_3182: PTS system, beta-glucoside-specific IIB component [K02757; EC 2.7.1.-]
* AR1Y2_0754: PTS system, fructose-specific IIA component [K02768; EC 2.7.1.202]
* AR1Y2_2996: PTS system, fructose-specific IIA component [K02768; EC 2.7.1.202]
* AR1Y2_3034: PTS system, fructose-specific IIA component [K02768; EC 2.7.1.202]
* AR1Y2_3108: PTS system, fructose-specific IIA component [K02768; EC 2.7.1.202]
* AR1Y2_0755: PTS system, fructose-specific IIB component [K02769; EC 2.7.1.202]
* AR1Y2_3033: PTS system, fructose-specific IIBC component [K02769; EC 2.7.1.202]
* AR1Y2_3107: PTS system, fructose-specific IIB component [K02769; EC 2.7.1.202]
* AR1Y2_0520: PTS system, tagatose-specific IIB component [K02770; EC 2.7.1.202]
* AR1Y2_0756: PTS system, fructose-specific IIBC component [K02770; EC 2.7.1.202]
* AR1Y2_0949: PTS system, fructose-specific IIB component [K02770; EC 2.7.1.202]
* AR1Y2_3032: PTS system, fructose-specific IIBC component [K02770; EC 2.7.1.202]
* AR1Y2_3106: PTS system, fructose-specific IIB component [K02770; EC 2.7.1.202]
* AR1Y2_3531: PTS system, fructose-specific IIA component [K02770; EC 2.7.1.202]
* AR1Y2_0022: PTS system, galactitol-specific IIA component [K02773; EC 2.7.1.200]
* AR1Y2_0050: PTS system, galactitol-specific IIA component [K02773; EC 2.7.1.200]
* AR1Y2_0212: PTS system, galactitol-specific IIA component [K02773; EC 2.7.1.200]
* AR1Y2_0255: PTS system, galactitol-specific IIA component [K02773; EC 2.7.1.200]
* AR1Y2_0301: PTS system, galactitol-specific IIA component [K02773; EC 2.7.1.200]
* AR1Y2_1040: PTS system, galactitol-specific IIA component [K02773; EC 2.7.1.200]
* AR1Y2_1137: PTS system, galactitol-specific IIA component [K02773; EC 2.7.1.200]
* AR1Y2_1807: PTS system, galactitol-specific IIA component [K02773; EC 2.7.1.200]
* AR1Y2_2068: PTS system, galactitol-specific IIA component [K02773; EC 2.7.1.200]
* AR1Y2_2522: PTS system, galactitol-specific IIA component [K02773; EC 2.7.1.200]
* AR1Y2_2602: PTS system, galactitol-specific IIA component [K02773; EC 2.7.1.200]
* AR1Y2_2858: PTS system, galactitol-specific IIA component [K02773; EC 2.7.1.200]
* AR1Y2_3021: PTS system, galactitol-specific IIA component [K02773; EC 2.7.1.200]
* AR1Y2_3275: PTS system, galactitol-specific IIA component [K02773; EC 2.7.1.200]
* AR1Y2_3529: PTS system, galactitol-specific IIA component [K02773; EC 2.7.1.200]
* AR1Y2_0023: PTS system, galactitol-specific IIB component [K02774; EC 2.7.1.200]
* AR1Y2_0051: hypothetical protein [K02774; EC 2.7.1.200]
* AR1Y2_0213: PTS system, galactitol-specific IIB component, putative [K02774; EC 2.7.1.200]
* AR1Y2_0256: PTS system, galactitol-specific IIB component [K02774; EC 2.7.1.200]
* AR1Y2_0302: PTS system, galactitol-specific IIB component [K02774; EC 2.7.1.200]
* AR1Y2_1035: PTS system, galactitol-specific IIB component [K02774; EC 2.7.1.200]
* AR1Y2_1133: PTS system, galactitol-specific IIB component [K02774; EC 2.7.1.200]
* AR1Y2_1140: PTS system, galactitol-specific IIB component [K02774; EC 2.7.1.200]
* AR1Y2_1808: hypothetical protein [K02774; EC 2.7.1.200]
* AR1Y2_2521: PTS system, galactitol-specific IIB component [K02774; EC 2.7.1.200]
* AR1Y2_2604: PTS system, galactitol-specific IIB component [K02774; EC 2.7.1.200]
* AR1Y2_2857: hypothetical protein [K02774; EC 2.7.1.200]
* AR1Y2_3020: PTS system, galactitol-specific IIB component [K02774; EC 2.7.1.200]
* AR1Y2_3277: PTS system, galactitol-specific IIB component [K02774; EC 2.7.1.200]
* AR1Y2_3528: PTS system, galactitol-specific IIB component [K02774; EC 2.7.1.200]
* AR1Y2_0021: PTS system, galactitol-specific IIC component [K02775]
* AR1Y2_0052: PTS system, galactitol-specific IIC component [K02775]
* AR1Y2_0214: PTS system, galactitol-specific IIC component [K02775]
* AR1Y2_0257: PTS system, galactitol-specific IIC component [K02775]
* AR1Y2_0303: PTS system, galactitol-specific IIC component [K02775]
* AR1Y2_1037: PTS system, galactitol-specific IIC component [K02775]
* AR1Y2_1134: PTS system, galactitol-specific IIC component [K02775]
* AR1Y2_1806: PTS system, galactitol-specific IIC component [K02775]
* AR1Y2_2066: PTS system, galactitol-specific IIC component [K02775]
* AR1Y2_2520: PTS system, galactitol-specific IIC component [K02775]
* AR1Y2_2603: PTS system, galactitol-specific IIC component [K02775]
* AR1Y2_2856: PTS system, galactitol-specific IIC component [K02775]
* AR1Y2_3019: PTS system, galactitol-specific IIC component [K02775]
* AR1Y2_3276: PTS system, galactitol-specific IIC component [K02775]
* AR1Y2_3527: PTS system, galactitol-specific IIC component [K02775]
* AR1Y2_3184: PTS system, glucose-specific IIA component [K02777; EC 2.7.1.-]
* AR1Y2_3309: PTS system, beta-glucoside-specific IIB component [K02777; EC 2.7.1.-]
* AR1Y2_0511: PTS system, glucitol/sorbitol-specific IIA component [K02781; EC 2.7.1.198]
* AR1Y2_0663: PTS system, glucitol/sorbitol-specific IIA component [K02781; EC 2.7.1.198]
* AR1Y2_1062: PTS system, glucitol/sorbitol-specific IIA component [K02781; EC 2.7.1.198]
* AR1Y2_2247: PTS system, glucitol/sorbitol-specific IIA component [K02781; EC 2.7.1.198]
* AR1Y2_2484: PTS system, glucitol/sorbitol-specific IIA component [K02781; EC 2.7.1.198]
* AR1Y2_2530: PTS system, glucitol/sorbitol-specific IIA component [K02781; EC 2.7.1.198]
* AR1Y2_2565: PTS system, glucitol/sorbitol-specific IIA component [K02781; EC 2.7.1.198]
* AR1Y2_3363: PTS system, glucitol/sorbitol-specific IIA component [K02781; EC 2.7.1.198]
* AR1Y2_0115: PTS system, glucitol/sorbitol-specific IIB component and second of two IIC component [K02782; EC 2.7.1.198]
* AR1Y2_0509: PTS system, glucitol/sorbitol-specific IIB component and second of two IIC component [K02782; EC 2.7.1.198]
* AR1Y2_0510: PTS system, glucitol/sorbitol-specific IIB component and second of two IIC component [K02782; EC 2.7.1.198]
* AR1Y2_0661: PTS system, glucitol/sorbitol-specific IIB component and second of two IIC component [K02782; EC 2.7.1.198]
* AR1Y2_0662: PTS system, glucitol/sorbitol-specific IIB component and second of two IIC component [K02782; EC 2.7.1.198]
* AR1Y2_2248: PTS system, glucitol/sorbitol-specific IIB component and second of two IIC component [K02782; EC 2.7.1.198]
* AR1Y2_2533: PTS system, glucitol/sorbitol-specific IIB component and second of two IIC component [K02782; EC 2.7.1.198]
* AR1Y2_3364: PTS system, glucitol/sorbitol-specific IIB component and second of two IIC component [K02782; EC 2.7.1.198]
* AR1Y2_0116: PTS system, glucitol/sorbitol-specific IIC component [K02783]
* AR1Y2_0508: PTS system, glucitol/sorbitol-specific IIC component [K02783]
* AR1Y2_0660: PTS system, glucitol/sorbitol-specific IIC component [K02783]
* AR1Y2_2249: PTS system, glucitol/sorbitol-specific IIC component [K02783]
* AR1Y2_2534: PTS system, glucitol/sorbitol-specific IIC component [K02783]
* AR1Y2_3365: PTS system, glucitol/sorbitol-specific IIC component [K02783]
* AR1Y2_0209: Phosphocarrier protein of PTS system [K02784]
* AR1Y2_0600: Phosphocarrier protein of PTS system [K02784]
* AR1Y2_1805: Phosphocarrier protein of PTS system [K02784]
* AR1Y2_2427: Phosphocarrier protein of PTS system [K02784]
* AR1Y2_2964: Catabolite repression HPr-like protein Crh [K02784]
* AR1Y2_3002: Phosphocarrier protein of PTS system [K02784]
* AR1Y2_3270: hypothetical protein [K02784]
* AR1Y2_0099: PTS system, mannose-specific IIA component [K02793; EC 2.7.1.191]
* AR1Y2_0198: PTS system, mannose-specific IIA component [K02793; EC 2.7.1.191]
* AR1Y2_0227: PTS system, mannose-specific IIA component [K02793; EC 2.7.1.191]
* AR1Y2_0496: PTS system, IIA component [K02793; EC 2.7.1.191]
* AR1Y2_0554: PTS system, mannose-specific IIA component [K02793; EC 2.7.1.191]
* AR1Y2_0583: PTS system, mannose-specific IIB component [K02793; EC 2.7.1.191]
* AR1Y2_1261: PTS system, mannose-specific IIA component [K02793; EC 2.7.1.191]
* AR1Y2_1305: PTS system, mannose-specific IIA component [K02793; EC 2.7.1.191]
* AR1Y2_1426: PTS system, mannose-specific IIB component [K02793; EC 2.7.1.191]
* AR1Y2_1743: PTS system, mannose-specific IIA component [K02793; EC 2.7.1.191]
* AR1Y2_3009: PTS system, mannose-specific IIA component [K02793; EC 2.7.1.191]
* AR1Y2_3268: PTS system, IIA component [K02793; EC 2.7.1.191]
* AR1Y2_3373: PTS system, mannose-specific IIB component [K02793; EC 2.7.1.191]
* AR1Y2_3429: PTS system, mannose-specific IIA component [K02793; EC 2.7.1.191]
* AR1Y2_1249: PTS system, mannose-specific IIB component [K02794; EC 2.7.1.191]
* AR1Y2_3008: PTS system, mannose-specific IIB component [K02794; EC 2.7.1.191]
* AR1Y2_0101: PTS system, mannose-specific IIC component [K02795]
* AR1Y2_1250: PTS system, mannose-specific IIC component [K02795]
* AR1Y2_1259: hypothetical protein [K02795]
* AR1Y2_1310: PTS system, mannose-specific IIC component [K02795]
* AR1Y2_1319: PTS system, mannose-specific IIC component [K02795]
* AR1Y2_1745: PTS system, mannose-specific IIC component [K02795]
* AR1Y2_3007: PTS system, mannose-specific IIC component [K02795]
* AR1Y2_1251: PTS system, mannose-specific IID component [K02796]
* AR1Y2_1258: PTS system, mannose-specific IID component [K02796]
* AR1Y2_1311: PTS system, mannose-specific IID component [K02796]
* AR1Y2_1318: PTS system, mannose-specific IID component [K02796]
* AR1Y2_1430: PTS system, mannose-specific IID component [K02796]
* AR1Y2_1746: PTS system, mannose-specific IID component [K02796]
* AR1Y2_2499: PTS system, mannose-specific IID component [K02796]
* AR1Y2_3006: PTS system, IId component [K02796]
* AR1Y2_0015: PTS system, mannitol-specific IIA component [K02798; EC 2.7.1.197]
* AR1Y2_0019: PTS system, mannitol-specific IIA component [K02798; EC 2.7.1.197]
* AR1Y2_0963: PTS system, mannitol-specific IIA component [K02798; EC 2.7.1.197]
* AR1Y2_1502: Transcriptional antiterminator of lichenan operon, BglG family [K02798; EC 2.7.1.197]
* AR1Y2_3088: PTS system, mannitol-specific IIA component [K02798; EC 2.7.1.197]
* AR1Y2_0018: PTS system, mannitol-specific IIB component [K02800; EC 2.7.1.197]
* AR1Y2_0890: PTS system, mannitol-specific IIC component [K02800; EC 2.7.1.197]
* AR1Y2_0959: PTS system, mannitol-specific IIB component [K02800; EC 2.7.1.197]
* AR1Y2_2784: PTS system, mannitol-specific IIB component [K02800; EC 2.7.1.197]
* AR1Y2_3090: PTS system, mannitol-specific IIC component [K02800; EC 2.7.1.197]
* AR1Y2_3094: PTS system, mannitol-specific IIB component [K02800; EC 2.7.1.197]
* AR1Y2_1325: PTS system, N-acetylglucosamine-specific IIA component [K02804; EC 2.7.1.193]
* AR1Y2_1023: PTS system, sucrose-specific IIB component [K02810; EC 2.7.1.211]
* AR1Y2_2436: PTS system, sorbose-specific IIC component [K02814]
* AR1Y2_2435: PTS system, sorbose-specific IID component [K02815]
* AR1Y2_0653: PTS system, trehalose-specific IIB component [K02819; EC 2.7.1.201]
* AR1Y2_0366: Ascorbate-specific PTS system, EIIA component [K02821; EC 2.7.1.194]
* AR1Y2_0492: Ascorbate-specific PTS system, EIIA component [K02821; EC 2.7.1.194]
* AR1Y2_0635: PTS system, IIA component [K02821; EC 2.7.1.194]
* AR1Y2_2795: Phosphoenolpyruvate-dependent sugar phosphotransferase system, EIIA 2:PRD [K02821; EC 2.7.1.194]
* AR1Y2_0367: PTS sysytem, mannitol-specific enzyme II, B component [K02822; EC 2.7.1.194]
* AR1Y2_0493: PTS system, IIB component, putative [K02822; EC 2.7.1.194]
* AR1Y2_0637: PTS system, IIB component, putative [K02822; EC 2.7.1.194]
* AR1Y2_2793: Ascorbate-specific PTS system, EIIB component [K02822; EC 2.7.1.194]
* AR1Y2_3345: PTS system, Lactose specific IIB subunit subfamily [K02822; EC 2.7.1.194]
* AR1Y2_0368: membrane protein [K03475]
* AR1Y2_0494: membrane protein [K03475]
* AR1Y2_0636: membrane protein [K03475]
* AR1Y2_2794: Ascorbate-specific PTS system, EIIC component [K03475]
* AR1Y2_3344: membrane protein [K03475]
* AR1Y2_2426: Phosphoenolpyruvate-protein phosphotransferase of PTS system [K08483; EC 2.7.3.9]
* AR1Y2_0556: PTS system, gluconate-specific IIA component [K17464; EC 2.7.1.203]
* AR1Y2_0100: PTS system, IIb component [K17465; EC 2.7.1.203]
* AR1Y2_0199: PTS system, mannose-specific IIB component [K17465; EC 2.7.1.203]
* AR1Y2_0228: PTS system, mannose-specific IIB component [K17465; EC 2.7.1.203]
* AR1Y2_0500: PTS system, IIb component [K17465; EC 2.7.1.203]
* AR1Y2_0557: PTS system, gluconate-specific IIB component [K17465; EC 2.7.1.203]
* AR1Y2_0584: PTS system, mannose-specific IIA component [K17465; EC 2.7.1.203]
* AR1Y2_1427: PTS system, mannose-specific IIB component [K17465; EC 2.7.1.203]
* AR1Y2_2500: PTS system, mannose-specific IIA component [K17465; EC 2.7.1.203]
* AR1Y2_3267: PTS system, IIb component [K17465; EC 2.7.1.203]
* AR1Y2_3371: PTS system, mannose-specific IIB component [K17465; EC 2.7.1.203]
* AR1Y2_3428: PTS system, mannose-specific IIB component [K17465; EC 2.7.1.203]
* AR1Y2_0200: PTS system, mannose-specific IIC component [K17466]
* AR1Y2_0558: PTS system, mannose-specific IIC component [K17466]
* AR1Y2_0585: PTS system, mannose-specific IID component [K17466]
* AR1Y2_3266: PTS system, gluconate-specific IIC component [K17466]
* AR1Y2_3427: PTS system, mannose-specific IIC component [K17466]
* AR1Y2_0102: PTS system, mannose-specific IID component [K17467]
* AR1Y2_0201: PTS system, mannose-specific IID component [K17467]
* AR1Y2_0559: PTS system, mannose-specific IID component [K17467]
* AR1Y2_3265: PTS system, mannose-specific IID component [K17467]
* AR1Y2_3372: PTS system, mannose-specific IID component [K17467]
* AR1Y2_3426: PTS system, mannose-specific IID component [K17467]
* AR1Y2_0590: PTS system, mannose-specific IIA component [K19506; EC 2.7.1.-]
* AR1Y2_3437: PTS system, mannose-specific IIA component [K19506; EC 2.7.1.-]
* AR1Y2_0595: PTS system, mannose-specific IIB component [K19507; EC 2.7.1.-]
* AR1Y2_3436: PTS system, mannose-specific IIB component [K19507; EC 2.7.1.-]
* AR1Y2_0596: PTS system, mannose-specific IIC component [K19508]
* AR1Y2_3435: PTS system, mannose-specific IIC component [K19508]
* AR1Y2_0597: PTS system, mannose-specific IID component [K19509]
* AR1Y2_3434: PTS system, mannose-specific IID component [K19509]
* AR1Y2_1254: PTS system, beta-glucoside-specific IIB component [K20118; EC 2.7.1.199]
